Organism: Marinobacter subterrani. Proteins placed by automatic annotation (unreviewed entries).

Sub-pathway: (S)-3-hydroxy-3-methylglutaryl-CoA from (R)-mevalonate
Step 1 of 1: hydroxymethylglutaryl-CoA reductase (EC 1.1.1.88). Genes: Msub_20502 (A0A0J7J3Z3)
  (R)-mevalonate + 2 NAD(+) + CoA = (3S)-3-hydroxy-3-methylglutaryl-CoA + 2 NADH + 2 H(+) [RHEA:14833]

Pathway: (R)-mevalonate degradation (metabolic intermediate metabolism) in Marinobacter subterrani.
